Coenzyme A biosynthesis in Methylobacillus flagellatus KT

Class: Cofactor biosynthesis. Proteins placed by automatic annotation (unreviewed entries).

Sub-pathway: CoA from (R)-pantothenate
Step 3 of 5: phosphopantothenoylcysteine decarboxylase (EC 4.1.1.36); phosphopantothenate--cysteine ligase (CTP) (EC 6.3.2.5). Genes: coaBC (Mfla_0314, Q1H4K2)
  N-[(R)-4-phosphopantothenoyl]-L-cysteine + H(+) = (R)-4'-phosphopantetheine + CO2 [RHEA:16793]
  (R)-4'-phosphopantothenate + L-cysteine + CTP = N-[(R)-4-phosphopantothenoyl]-L-cysteine + CMP + diphosphate + H(+) [RHEA:19397]
Step 5 of 5: dephospho-CoA kinase (EC 2.7.1.24). Genes: coaE (Mfla_2226, Q1GZ44)
  3'-dephospho-CoA + ATP = ADP + CoA + H(+) [RHEA:18245]
